Organism: Helianthus annuus
Source: MapMan bin assignment (PLAZA 5.0)

Genes assigned to this bin (2):
- HanXRQChr14g0442821
- HanXRQChr14g0442841

MapMan bin: Coenzyme metabolism > chlorophyll metabolism > chlorophyll catabolism > PAO-phyllobilin pathway > red chlorophyll catabolite reductase (RCCR)
Identifier: 7.13.2.5.4
Parent bin: Coenzyme metabolism > chlorophyll metabolism > chlorophyll catabolism > PAO-phyllobilin pathway
